Organism: Zea mays NC358
Source: MaizeGDB_E2P2_NC358 E2P2 pathway table (computationally predicted pathway/genome database)

Steps:
1. keto-D-fructose + D-glucopyranose => D-glucono-1,5-lactone + D-sorbitol (EC 1.1.99.28)
   enzyme: glucose-fructose oxidoreductase, encoded by Zm00037ab094800
2. D-glucono-1,5-lactone + H2O => H+ + D-gluconate (EC 3.1.1.17; spontaneous)
   enzyme: gluconolactonase, encoded by Zm00037ab422200
3. ATP + D-gluconate => H+ + D-gluconate 6-phosphate + ADP (EC 2.7.1.12)
   enzyme: gluconokinase, encoded by Zm00037ab178590

Genes (3): Zm00037ab094800, Zm00037ab422200, Zm00037ab178590

This is the pathway sorbitol biosynthesis II

Identifier: PWY-5530
Pathway class: Sorbitol Biosynthesis
Evidence in the reference record: computational

Summary (from the reference record of this pathway):
Summary from MetaCyc:

Sorbitol (D-glucitol) is a polyol found in many fruits (see D-sorbitol biosynthesis I). It is used commercially as a sweetener, humectant, texturizer, softener, and is a precursor of other products of commercial interest including vitamin C (see L-ascorbate biosynthesis III). It is produced by mainly chemical methods. The Gram-negative, fermentative, α-proteobacterium Zymomonas mobilis has been shown to biosynthesize sorbitol and gluconolactone from glucose and fructose in a one-step enzymatic reaction catalyzed by a unique enzyme, glucose-fructose oxidoreductase. This reaction has potential for the biotechnological production of sorbitol. Reviewed in and [PMID 15304760].

This reaction takes place in the periplasm. Periplasmic glucose and fructose are derived from sucrose in the environment via extracellular levan sucrase (LevU) and sucrase (invertase, InvB) secreted by this organism. Glucose and fructose enter the cell by a facilitated diffusion system. These extracellular enzymes allow Z. mobilis to utilize sucorse from sugar-rich plant saps, or honey as an energy source [PMID 10333527]. Reviewed in and [PMID 15304760].

Glucono-δ-lactone in the periplasm is converted to gluconate by a lactonase. Sorbitol and gluconate are transported into the cytosol via sorbitol and gluconate carriers. Sorbitol is not metabolized further. It accumulates in the cytosol and may serve as an osmoprotectant when the organism grows in environments of high external osmolarity created by high concentrations of sugars, such as in saps from dessicated plants (in [PMID 8002594] and reviewed in ). Gluconate is converted to 6-phosphogluconate, which enters the Entner-Doudoroff pathway, as shown by the pathway link. Pyruvate produced by this pathway, or by subsequent glycolytic reactions (see the pathway link in Entner-Doudoroff shunt) is fermented anaerobically to mainly ethanol and carbon dioxide (see pyruvate fermentation to ethanol II). Reviewed in and [PMID 15304760]. 

Glucose and fructose can also directly enter the cytosol via facilitators and are fermented anaerobically to mainly ethanol and carbon dioxide. Aerobically, acetaldehyde and acetate are also produced. Zymomonas mobilis is a source of biotechnologically produced ethanol (in [PMID 9805385]). Reviewed in and [PMID 15304760].
